MapMan bin: RNA processing > organelle machinery > post-transcriptional gene expression regulation > plastidial RNA processing factor (PPR287)
Species: Capsicum annuum
Database: MapMan bin assignment (PLAZA 5.0)
Identifier: 16.11.5.6
Parent bin: RNA processing > organelle machinery > post-transcriptional gene expression regulation

Genes assigned to this bin (1):
- CAN.G819.5
